Organism: Bombilactobacillus bombi BI-2.5, genome GCF_003522965.1 (Bacilli); 5 of 15 orthologous groups of one pathway present.

- AccC, Biotin carboxylase (COG0439; EC 6.3.4.14): DS830_RS02880 (WP_118908172.1, 408 aa), DS830_RS03005 (WP_162887489.1, 424 aa)
- FabG, 3-oxoacyl-[acyl-carrier-protein] reductase (COG1028; EC 1.1.1.100): DS830_RS04770 (WP_118908443.1, 241 aa), DS830_RS04790 (WP_118908447.1, 247 aa), DS830_RS05850 (WP_118908608.1, 274 aa), DS830_RS06370 (WP_118908699.1, 261 aa), DS830_RS07020 (WP_118900313.1, 248 aa), DS830_RS08585 (WP_118909024.1, 273 aa)
- PaaJ, Acetyl-CoA acetyltransferase (COG0183; EC 2.3.1.9): DS830_RS05095 (WP_118908495.1, 385 aa)
- FadB, 3-hydroxyacyl-CoA dehydrogenase (COG1250; EC 1.1.1.35): DS830_RS03150 (WP_118908216.1, 312 aa)
- AcpP, Acyl carrier protein (COG0236): DS830_RS00715 (WP_118907915.1, 80 aa), DS830_RS02235 (WP_118901211.1, 80 aa)
Not found in this genome: AccA (COG0825), AccB (COG0511), AccD (COG0777), FabD (COG0331), FabH (COG0332), FabA (COG0764), FabI (COG0623), FabB (COG0304), CaiD (COG1024), CaiA (COG1960)

Pathway or system: Fatty acids biosynthesis.
